L-tyrosine biosynthesis in Streptomyces boncukensis

Class: Amino-acid biosynthesis. Proteins placed by automatic annotation (unreviewed entries).

Sub-pathway: (4-hydroxyphenyl)pyruvate from prephenate (NAD(+) route)
Step 1 of 1: prephenate dehydrogenase (EC 1.3.1.12). Genes: G5C65_23230 (A0A6G4X2V8)
  prephenate + NAD(+) = 3-(4-hydroxyphenyl)pyruvate + CO2 + NADH [RHEA:13869]
